Cysteine Metabolism in Ornithinibacillus contaminans DSM 22953
Subsystem of EMBL GEMs Ornithinibacillus contaminans DSM 22953, a genome-scale metabolic model of Ornithinibacillus contaminans DSM 22953. It holds 13 reactions and 12 genes.
The model file names no subsystems; reactions are grouped by the subsystem or pathway that their identifiers have in BiGG, VMH, KEGG or MetaCyc, so a group may be only a fragment of its pathway.

- Cys-Gly + H2O -> L-Cysteine + Glycine in the cytosol. Alanyl aminopeptidase (cys-gly) (EC 3.4.13.18), encoded by WP_047979974.1 or WP_047981482.1.
- O-Acetyl-L-serine + Reduced thioredoxin + Thiosulfate <-> Acetate + L-Cysteine + H+ + Sulfite + Oxidized thioredoxin in the cytosol. Cysteine synthase  Thiosulfate (EC 2.5.1.47, 2.5.1.49, 4.2.99.8), encoded by WP_047980739.1.
- L-Cysteine -> L-Alanine + Sulfur in the cytosol. Cysteine desulfurase, encoded by WP_047981482.1.
- 2-Oxoglutarate + L-Cysteine <-> L-Glutamate + Mercaptopyruvate in the cytosol. Cysteine transaminase (EC 2.6.1.3), encoded by WP_047981833.1.
- ATP + GTP + H2O + Sulfate -> Adenosine 5'-phosphosulfate + GDP + Phosphate + Diphosphate in the cytosol. Sulfate adenyltransferase (EC 2.7.7.4), encoded by WP_047981965.1.
- Adenosine 5'-phosphosulfate + ATP -> ADP + H+ + 3'-Phosphoadenylyl sulfate in the cytosol. Adenylyl-sulfate kinase (EC 2.7.1.25), no gene assigned.
- 3'-Phosphoadenylyl sulfate + Reduced thioredoxin -> 2 H+ + Adenosine 3',5'-bisphosphate + Sulfite + Oxidized thioredoxin in the cytosol. Phosphoadenylyl-sulfate reductase (thioredoxin) (EC 1.8.4.8), encoded by WP_047981659.1.
- H2O + Adenosine 3',5'-bisphosphate -> AMP + Phosphate in the cytosol. 3',5'-bisphosphate nucleotidase (EC 3.1.3.7), no gene assigned.
- Glutaredoxin (reduced) + 3'-Phosphoadenylyl sulfate -> Glutaredoxin (oxidized) + 2 H+ + Adenosine 3',5'-bisphosphate + Sulfite in the cytosol. Phosphoadenylyl-sulfate reductase (glutaredoxin) (EC 1.8.4.8), encoded by WP_047982044.1.
- Acetyl-CoA + L-Serine <-> O-Acetyl-L-serine + CoA in the cytosol. Serine O-acetyltransferase (EC 2.3.1.30), encoded by WP_047980767.1 or WP_047981981.1 or WP_047982452.1.
- O-Acetyl-L-serine + Hydrogen sulfide -> Acetate + L-Cysteine + H+ in the cytosol. Cysteine synthase (EC 2.5.1.65), encoded by WP_047980579.1.
- O-Acetyl-L-serine + Hydrogen sulfide -> Acetate + L-Cysteine in the cytosol. Cysteine synthase (EC 2.5.1.47, 2.5.1.65), encoded by WP_047980739.1.
- O-Acetyl-L-serine + Thiosulfate -> Acetate + S-Sulfo-L-cysteine in the cytosol. O-acetyl-L-serine sulfhydrylase (EC 2.5.1.47), encoded by WP_047980739.1 or WP_047981271.1.